Pathway: Lysine degradation - Mycolicibacterium senegalense
KEGG pathway msen00310
Organism: Mycolicibacterium senegalense (Prokaryotes > Bacteria > Actinomycetota > Mycolicibacterium)
Derived from the reference map by orthology, which does not show that the pathway is active here.
Class: Metabolism > Amino acid metabolism

## Reactions
  5-Aminopentanoate <=> 5-Oxopentanoate. 5-Aminopentanoate + 2-Oxoglutarate <=> 5-Oxopentanoate + L-Glutamate (R02274, EC 2.6.1.48). Catalysed by 4-aminobutyrate aminotransferase / (S)-3-amino-2-methylpropionate transaminase / 5-aminovalerate transaminase: gabT (K3U95_11080), gabT (K3U95_02840), gabT (K3U95_06985).
  5-Oxopentanoate <=> Glutarate. 5-Oxopentanoate + NAD+ + H2O <=> Glutarate + NADH + H+ (R02401, EC 1.2.1.20). Catalysed by succinate-semialdehyde dehydrogenase / glutarate-semialdehyde dehydrogenase: K3U95_23200, K3U95_24970, K3U95_27095, K3U95_27790, K3U95_02845, K3U95_06930.
  Glutaryl-CoA => Crotonoyl-CoA. Glutaryl-CoA + Electron-transferring flavoprotein <=> Crotonoyl-CoA + Reduced electron-transferring flavoprotein + CO2 (R02488, EC 1.3.8.6). Catalysed by glutaryl-CoA dehydrogenase: K3U95_06990.
  Crotonoyl-CoA => (S)-3-Hydroxybutanoyl-CoA. (S)-3-Hydroxybutanoyl-CoA <=> Crotonoyl-CoA + H2O (R03026, EC 4.2.1.17). Catalysed by enoyl-CoA hydratase: K3U95_22080, K3U95_09795, K3U95_11945, K3U95_18560; 3-hydroxyacyl-CoA dehydrogenase / enoyl-CoA hydratase / 3-hydroxybutyryl-CoA epimerase: K3U95_24110.
  (S)-3-Hydroxybutanoyl-CoA <=> Acetoacetyl-CoA. (S)-3-Hydroxybutanoyl-CoA + NAD+ <=> Acetoacetyl-CoA + NADH + H+ (R01975, EC 1.1.1.35). Catalysed by 3-hydroxyacyl-CoA dehydrogenase / enoyl-CoA hydratase / 3-hydroxybutyryl-CoA epimerase: K3U95_24110.
  Acetoacetyl-CoA => Acetyl-CoA. 2 Acetyl-CoA <=> CoA + Acetoacetyl-CoA (R00238, EC 2.3.1.9). Catalysed by acetyl-CoA C-acetyltransferase: K3U95_08680, K3U95_13865, K3U95_19175, K3U95_19240, K3U95_22060, K3U95_23085, K3U95_24115, K3U95_25025, K3U95_25230, K3U95_25315, K3U95_01555.
  L-2-Aminoadipate 6-semialdehyde <=> L-2-Aminoadipate (R13037). Catalysed by L-aminoadipate-semialdehyde dehydrogenase: K3U95_20840.
  Enzyme N6-(dihydrolipoyl)lysine => Enzyme N6-(lipoyl)lysine. Enzyme N6-(dihydrolipoyl)lysine + NAD+ <=> Enzyme N6-(lipoyl)lysine + NADH + H+ (R07618, EC 1.8.1.4). Catalysed by dihydrolipoyl dehydrogenase: lpdA (K3U95_04480).
  4-Trimethylammoniobutanal => 4-Trimethylammoniobutanoate. 4-Trimethylammoniobutanal + NAD+ + H2O <=> 4-Trimethylammoniobutanoate + NADH + H+ (R03283, EC 1.2.1.3). Catalysed by aldehyde dehydrogenase (NAD+): K3U95_09405, K3U95_09455, K3U95_11000, K3U95_11480, K3U95_17805, K3U95_19065, K3U95_24715, K3U95_01350, K3U95_01425.

## Compounds on the reference map, across all species
Acetyl-CoA; 2-Oxoglutarate; Glycine; Succinate; L-Lysine; Thiamin diphosphate; Butanoyl-CoA; Acetoacetate; 2-Oxoadipate; Acetoacetyl-CoA; L-Pipecolate; 5-Aminopentanoate; N6-(L-1,3-Dicarboxypropyl)-L-lysine; (S)-2,3,4,5-Tetrahydropyridine-2-carboxylate; Carnitine; Glutarate; Glutaryl-CoA; D-Lysine; Crotonoyl-CoA; L-2-Aminoadipate; 5-Aminopentanamide; (R)-2-Hydroxyglutarate; (3S)-3,6-Diaminohexanoate; (S)-3-Hydroxybutanoyl-CoA; 4-Trimethylammoniobutanal; 4-Trimethylammoniobutanoate; (3S,5S)-3,5-Diaminohexanoate; Procollagen 5-hydroxy-L-lysine; (3S)-3-Hydroxy-N6,N6,N6-trimethyl-L-lysine; Cadaverine; Protein lysine; N6-Acetyl-L-lysine; 5-Acetamidopentanoate; (S)-2-Hydroxyglutarate; 6-Amino-2-oxohexanoate; 5-Oxopentanoate; 5-Phosphooxy-L-lysine; (S)-5-Amino-3-oxohexanoic acid; N6,N6,N6-Trimethyl-L-lysine; D-Lysopine; L-2-Aminoadipate 6-semialdehyde; Delta1-Piperideine-2-carboxylate; 5-(D-Galactosyloxy)-L-lysine-procollagen; (2R,5S)-2,5-Diaminohexanoate; L-3-Aminobutyryl-CoA; Protein N6-methyl-L-lysine; Protein N6,N6-dimethyl-L-lysine; Protein N6,N6,N6-trimethyl-L-lysine; 6-Acetamido-2-oxohexanoate; 2-Amino-5-oxohexanoate; [Dihydrolipoyllysine-residue succinyltransferase] S-glutaryldihydrolipoyllysine; 5-Aminopentanal; Enzyme N6-(lipoyl)lysine; Enzyme N6-(dihydrolipoyl)lysine; L-Hydroxylysine; 4-Carboxy-1-hydroxybutyryl-ThPP

## Related pathways
  Citrate cycle (TCA cycle); Lysine biosynthesis; Biotin metabolism
